Glycosphingolipid biosynthesis - ganglio series - Caenorhabditis elegans (nematode)
KEGG pathway cel00604
Organism: Caenorhabditis elegans (nematode) (Eukaryotes > Animals > other Ecdysozoa > Nematodes)
Derived from the reference map by orthology, which does not show that the pathway is active here.
Class: Metabolism > Glycan biosynthesis and metabolism

Reactions
* GM1 => GM2. GM1 + H2O <=> GM2 + D-Galactose (R06010, EC 3.2.1.23). Catalysed by beta-galactosidase: bgal-1 (CELE_T19B10.3).
* GM2 => GM3. GM2 + H2O <=> GM3 + N-Acetyl-D-galactosamine (R06004, EC 3.2.1.52). Catalysed by hexosaminidase: hex-1 (CELE_T14F9.3).

Other genes on the map
* T26C5.3 (CELE_T26C5.3): Acetyl-coenzyme A transporter 1 [K03372; EC 2.3.1.-]
